Organism: Salinicoccus cyprini. Proteins placed by automatic annotation (unreviewed entries).

Sub-pathway: L-seryl-tRNA(Sec) from L-serine and tRNA(Sec)
Step 1 of 1: serine--tRNA ligase (EC 6.1.1.11). Genes: serS (FO441_06450, A0A558AUW9)
  tRNA(Sec) + L-serine + ATP = L-seryl-tRNA(Sec) + AMP + diphosphate + H(+) [RHEA:42580]
  tRNA(Ser) + L-serine + ATP = L-seryl-tRNA(Ser) + AMP + diphosphate + H(+) [RHEA:12292]

Pathway: selenocysteinyl-tRNA(Sec) biosynthesis (aminoacyl-trna biosynthesis) in Salinicoccus cyprini.
